Aminoacyl-tRNA biosynthesis - Sulfobacillus acidophilus TPY
KEGG pathway say00970
Organism: Sulfobacillus acidophilus TPY (Prokaryotes > Bacteria > Clostridia > Sulfobacillus)
Genes are placed on KEGG's reference pathway by orthology. The organism may not use every step.
Class: Genetic Information Processing > Translation

[Reactions]
L-Tyrosine => L-Tyrosyl-tRNA(Tyr). ATP + L-Tyrosine + tRNA(Tyr) <=> AMP + Diphosphate + L-Tyrosyl-tRNA(Tyr) (R02918, EC 6.1.1.1). Catalysed by tyrosyl-tRNA synthetase: tyrS (TPY_3516).
L-Alanine => L-Alanyl-tRNA. ATP + L-Alanine + tRNA(Ala) <=> AMP + Diphosphate + L-Alanyl-tRNA (R03038, EC 6.1.1.7). Catalysed by alanyl-tRNA synthetase: alaS (TPY_3352).
L-Arginine => L-Arginyl-tRNA(Arg). ATP + L-Arginine + tRNA(Arg) <=> AMP + Diphosphate + L-Arginyl-tRNA(Arg) (R03646, EC 6.1.1.19). Catalysed by arginyl-tRNA synthetase: argS (TPY_3770).
L-Asparagine => L-Asparaginyl-tRNA(Asn). ATP + L-Asparagine + tRNA(Asn) <=> AMP + Diphosphate + L-Asparaginyl-tRNA(Asn) (R03648, EC 6.1.1.22). Catalysed by asparaginyl-tRNA synthetase: asnS (TPY_1666).
L-Asparaginyl-tRNA(Asn) => L-Aspartyl-tRNA(Asn). L-Asparaginyl-tRNA(Asn) + L-Glutamate + Orthophosphate + ADP <=> L-Aspartyl-tRNA(Asn) + L-Glutamine + ATP + H2O (R04212, EC 6.3.5.6). Catalysed by aspartyl-tRNA(Asn)/glutamyl-tRNA(Gln) amidotransferase subunit A: gatA (TPY_0987), amiE (TPY_1795); aspartyl-tRNA(Asn)/glutamyl-tRNA(Gln) amidotransferase subunit B: gatB (TPY_0988); aspartyl-tRNA(Asn)/glutamyl-tRNA(Gln) amidotransferase subunit C: TPY_0986.
L-Cysteine => L-Cysteinyl-tRNA(Cys). ATP + L-Cysteine + tRNA(Cys) <=> AMP + Diphosphate + L-Cysteinyl-tRNA(Cys) (R03650, EC 6.1.1.16). Catalysed by cysteinyl-tRNA synthetase: cysS (TPY_0288).
Glutaminyl-tRNA => L-Glutamyl-tRNA(Gln). Glutaminyl-tRNA + L-Glutamate + Orthophosphate + ADP <=> L-Glutamyl-tRNA(Gln) + L-Glutamine + ATP + H2O (R03905, EC 6.3.5.7). Catalysed by aspartyl-tRNA(Asn)/glutamyl-tRNA(Gln) amidotransferase subunit A: gatA, amiE; aspartyl-tRNA(Asn)/glutamyl-tRNA(Gln) amidotransferase subunit B: gatB; aspartyl-tRNA(Asn)/glutamyl-tRNA(Gln) amidotransferase subunit C: TPY_0986.
Glycine => Glycyl-tRNA(Gly). ATP + Glycine + tRNA(Gly) <=> AMP + Diphosphate + Glycyl-tRNA(Gly) (R03654, EC 6.1.1.14). Catalysed by glycyl-tRNA synthetase alpha chain: glyQ (TPY_0721); glycyl-tRNA synthetase beta chain: glyS (TPY_0722).
L-Histidine => L-Histidyl-tRNA(His). ATP + L-Histidine + tRNA(His) <=> AMP + Diphosphate + L-Histidyl-tRNA(His) (R03655, EC 6.1.1.21). Catalysed by histidyl-tRNA synthetase: hisS (TPY_3370).
L-Isoleucine => L-Isoleucyl-tRNA(Ile). ATP + L-Isoleucine + tRNA(Ile) <=> AMP + Diphosphate + L-Isoleucyl-tRNA(Ile) (R03656, EC 6.1.1.5). Catalysed by isoleucyl-tRNA synthetase: ileS (TPY_3455).
L-Leucine => L-Leucyl-tRNA. ATP + L-Leucine + tRNA(Leu) <=> AMP + Diphosphate + L-Leucyl-tRNA (R03657, EC 6.1.1.4). Catalysed by leucyl-tRNA synthetase: leuS (TPY_0668).
L-Lysine => L-Lysyl-tRNA. ATP + L-Lysine + tRNA(Lys) <=> AMP + Diphosphate + L-Lysyl-tRNA (R03658, EC 6.1.1.6). Catalysed by lysyl-tRNA synthetase, class II: lysS (TPY_0241).
L-Methionine => L-Methionyl-tRNA. ATP + L-Methionine + tRNA(Met) <=> AMP + Diphosphate + L-Methionyl-tRNA (R03659, EC 6.1.1.10). Catalysed by methionyl-tRNA synthetase: metG (TPY_0178).
L-Methionyl-tRNA + 10-Formyltetrahydrofolate <=> Tetrahydrofolate + N-Formylmethionyl-tRNA (R03940, EC 2.1.2.9). Catalysed by methionyl-tRNA formyltransferase: fmt (TPY_1137).
L-Phenylalanine => L-Phenylalanyl-tRNA(Phe). ATP + L-Phenylalanine + tRNA(Phe) <=> AMP + Diphosphate + L-Phenylalanyl-tRNA(Phe) (R03660, EC 6.1.1.20). Catalysed by phenylalanyl-tRNA synthetase alpha chain: pheS (TPY_3540); phenylalanyl-tRNA synthetase beta chain: pheT (TPY_3539).
L-Proline => L-Prolyl-tRNA(Pro). ATP + L-Proline + tRNA(Pro) <=> AMP + Diphosphate + L-Prolyl-tRNA(Pro) (R03661, EC 6.1.1.15). Catalysed by prolyl-tRNA synthetase: proS (TPY_1708).
L-Serine => L-Seryl-tRNA(Ser). ATP + L-Serine + tRNA(Ser) <=> AMP + Diphosphate + L-Seryl-tRNA(Ser) (R03662, EC 6.1.1.11). Catalysed by seryl-tRNA synthetase: serS (TPY_0011).
L-Threonine => L-Threonyl-tRNA(Thr). ATP + L-Threonine + tRNA(Thr) <=> AMP + Diphosphate + L-Threonyl-tRNA(Thr) (R03663, EC 6.1.1.3). Catalysed by threonyl-tRNA synthetase: thrS (TPY_3546).
L-Tryptophan => L-Tryptophanyl-tRNA(Trp). ATP + L-Tryptophan + tRNA(Trp) <=> AMP + Diphosphate + L-Tryptophanyl-tRNA(Trp) (R03664, EC 6.1.1.2). Catalysed by tryptophanyl-tRNA synthetase: trpS (TPY_1575).
L-Valine => L-Valyl-tRNA(Val). ATP + L-Valine + tRNA(Val) <=> AMP + Diphosphate + L-Valyl-tRNA(Val) (R03665, EC 6.1.1.9). Catalysed by valyl-tRNA synthetase: valS (TPY_0599).
L-Aspartate => L-Aspartyl-tRNA(Asp). tRNA(Asp) + L-Aspartate + ATP <=> L-Aspartyl-tRNA(Asp) + Diphosphate + AMP (R05577, EC 6.1.1.12). Catalysed by aspartyl-tRNA synthetase: aspS (TPY_3369).
L-Glutamate => L-Glutamyl-tRNA(Glu). tRNA(Glu) + L-Glutamate + ATP <=> L-Glutamyl-tRNA(Glu) + Diphosphate + AMP (R05578, EC 6.1.1.17). Catalysed by glutamyl-tRNA synthetase: gltX (TPY_0133).
L-Serine => L-Seryl-tRNA(Sec). ATP + L-Serine + tRNA(Sec) <=> AMP + Diphosphate + L-Seryl-tRNA(Sec) (R08218, EC 6.1.1.11). Catalysed by seryl-tRNA synthetase: serS.
L-Seryl-tRNA(Sec) => L-Selenocysteinyl-tRNA(Sec). L-Seryl-tRNA(Sec) + Selenophosphoric acid <=> L-Selenocysteinyl-tRNA(Sec) + Orthophosphate (R08219, EC 2.9.1.1). Catalysed by L-seryl-tRNA(Ser) seleniumtransferase: selA (TPY_3575).

[Other genes on the map]
TPY_T001: tRNA-Ser [K14233]
TPY_T002: tRNA-Ser [K14233]
TPY_T003: tRNA-Arg [K14219]
TPY_T004: tRNA-Arg [K14219]
TPY_T005: tRNA-Ser [K14233]
TPY_T006: tRNA-Ser [K14233]
TPY_T007: tRNA-Gln [K14223]
TPY_T008: tRNA-Glu [K14224]
TPY_T009: tRNA-Leu [K14228]
TPY_T010: tRNA-Ile [K14227]
TPY_T011: tRNA-Ile [K14227]
TPY_T012: tRNA-Thr [K14234]
TPY_T013: tRNA-Tyr [K14236]
TPY_T014: tRNA-Met [K14230]
TPY_T015: tRNA-Thr [K14234]
TPY_T016: tRNA-Arg [K14219]
TPY_T017: tRNA-His [K14226]
TPY_T018: tRNA-Arg [K14219]
TPY_T019: tRNA-Leu [K14228]
TPY_T020: tRNA-Gly [K14225]
TPY_T021: tRNA-Leu [K14228]
TPY_T022: tRNA-Pro [K14232]
TPY_T023: tRNA-Arg [K14219]
TPY_T024: tRNA-Pro [K14232]
TPY_T025: tRNA-Lys [K14229]
TPY_T026: tRNA-Met [K14230]
TPY_T027: tRNA-Met [K14230]
TPY_T028: tRNA-Gln [K14223]
TPY_T029: tRNA-Ala [K14218]
TPY_T030: tRNA-Gly [K14225]
TPY_T031: tRNA-Trp [K14235]
TPY_T032: tRNA-Lys [K14229]
TPY_T033: tRNA-Glu [K14224]
TPY_T034: tRNA-Ala [K14218]
TPY_T035: tRNA-Ser [K14233]
TPY_T036: tRNA-Sec [K14238]
TPY_T037: tRNA-Val [K14237]
TPY_T038: tRNA-Met [K14230]
TPY_T039: tRNA-Asn [K14220]
TPY_T040: tRNA-Pro [K14232]
TPY_T041: tRNA-Leu [K14228]
TPY_T042: tRNA-Leu [K14228]
TPY_T043: tRNA-Ala [K14218]
TPY_T044: tRNA-Val [K14237]
TPY_T045: tRNA-Cys [K14222]
TPY_T046: tRNA-Gly [K14225]
TPY_T047: tRNA-Asp [K14221]
TPY_T048: tRNA-Phe [K14231]
TPY_T049: tRNA-Asp [K14221]
TPY_T050: tRNA-Val [K14237]
TPY_T051: tRNA-Thr [K14234]
TPY_T052: tRNA-Gly [K14225]

[Compounds on the reference map, across all species]
L-Glutamate; Glycine; L-Alanine; L-Lysine; L-Aspartate; L-Arginine; L-Glutamine; L-Serine; L-Methionine; L-Tryptophan; L-Phenylalanine; L-Tyrosine; L-Cysteine; Tetrahydrofolate; L-Leucine; L-Histidine; L-Proline; L-Asparagine; L-Valine; L-Threonine; 10-Formyltetrahydrofolate; L-Isoleucine; L-Alanyl-tRNA; O-Phospho-L-serine; L-Lysyl-tRNA; L-Leucyl-tRNA; L-Arginyl-tRNA(Arg); Glutaminyl-tRNA; Glycyl-tRNA(Gly); L-Methionyl-tRNA; L-Seryl-tRNA(Ser); L-Valyl-tRNA(Val); L-Prolyl-tRNA(Pro); L-Tyrosyl-tRNA(Tyr); L-Aspartyl-tRNA(Asp); L-Glutamyl-tRNA(Glu); L-Histidyl-tRNA(His); L-Threonyl-tRNA(Thr); L-Cysteinyl-tRNA(Cys); L-Isoleucyl-tRNA(Ile); N-Formylmethionyl-tRNA; L-Asparaginyl-tRNA(Asn); L-Phenylalanyl-tRNA(Phe); L-Tryptophanyl-tRNA(Trp); L-Glutamyl-tRNA(Gln); L-Aspartyl-tRNA(Asn); L-Seryl-tRNA(Sec); L-Selenocysteinyl-tRNA(Sec); L-Pyrrolysine; O-Phosphoseryl-tRNA(Sec); O-Phosphoseryl-tRNA(Cys); L-Pyrrolysyl-tRNA(Pyl)

[Related pathways]
Alanine, aspartate and glutamate metabolism; Glycine, serine and threonine metabolism; Cysteine and methionine metabolism; Valine, leucine and isoleucine biosynthesis; Lysine biosynthesis; Arginine and proline metabolism; Histidine metabolism; Tryptophan metabolism; Phenylalanine, tyrosine and tryptophan biosynthesis
